D-alanine biosynthesis in Streptococcus cuniculipharyngis

Class: Amino-acid biosynthesis. Proteins placed by automatic annotation (unreviewed entries).

Sub-pathway: D-alanine from L-alanine
Step 1 of 1: alanine racemase (EC 5.1.1.1). Genes: FRX57_07145 (A0A5C5SA60)
  L-alanine = D-alanine [RHEA:20249]
